Organism: Durio zibethinus
Source: MapMan bin assignment (PLAZA 5.0)

Genes assigned to this bin (3):
- Duzib187G1141
- Duzib268G0819
- Duzib213G0182

MapMan bin: Protein homeostasis > ubiquitin-proteasome system > ubiquitin-fold protein conjugation > ubiquitin conjugation (ubiquitylation) > ubiquitin-ligase E3 activities > RING-domain E3 ligase activities > E3 ubiquitin ligase (DA2)
Identifier: 19.2.2.1.4.3.6
Parent bin: Protein homeostasis > ubiquitin-proteasome system > ubiquitin-fold protein conjugation > ubiquitin conjugation (ubiquitylation) > ubiquitin-ligase E3 activities > RING-domain E3 ligase activities
